A KEGG organism pathway
Organism: Leptospira kirschneri (Prokaryotes > Bacteria > Spirochaetota > Leptospira)
The steps and any description are KEGG's general ones. This genome's genes are matched to them by orthology.

Genes
* hfq (FH602_15125): RNA chaperone Hfq [K03666]
* trpE (FH602_07885): anthranilate synthase component I [K01657; EC 4.1.3.27]
* FH602_07880: aminodeoxychorismate/anthranilate synthase component II [K01658; EC 4.1.3.27]
* FH602_15655: glycosyltransferase family 2 protein [K12990; EC 2.4.1.-]
* FH602_10540: response regulator [K07667]
* FH602_01520: long-chain fatty acid--CoA ligase [K01897; EC 6.2.1.3]
* FH602_06010: long-chain fatty acid--CoA ligase [K01897; EC 6.2.1.3]
* FH602_16575: AMP-binding protein [K01897; EC 6.2.1.3]
* FH602_17300: long-chain fatty acid--CoA ligase [K01897; EC 6.2.1.3]
* FH602_10770: bifunctional diaminohydroxyphosphoribosylaminopyrimidine deaminase/5-amino-6-(5-phosphoribosylamino)uracil reductase [K11752; EC 3.5.4.26, 1.1.1.193]
* FH602_09655: ABC transporter substrate-binding protein [K02035]
* FH602_03035: ABC transporter permease [K02033]
* FH602_03030: ABC transporter permease subunit [K02034]
* FH602_04885: ABC transporter ATP-binding protein [K02031]
* FH602_17685: ATP-binding cassette domain-containing protein [K02031]
* FH602_04890: ABC transporter ATP-binding protein [K02032]
* FH602_20065: ATP-binding cassette domain-containing protein [K02032]
* yidC (FH602_06305): membrane protein insertase YidC [K03217]
* secE (FH602_19705): preprotein translocase subunit SecE [K03073]
* secG (FH602_15770): preprotein translocase subunit SecG [K03075]
* secY (FH602_20200): preprotein translocase subunit SecY [K03076]
* yajC (FH602_10750): preprotein translocase subunit YajC [K03210]
* secA (FH602_18230): preprotein translocase subunit SecA [K03070; EC 7.4.2.8]

This pathway is Quorum sensing - Leptospira kirschneri.
KEGG pathway lkr02024
Class: Cellular Processes > Cellular community - prokaryotes

Quorum sensing (QS) is a regulatory system that allows bacteria to share information about cell density and adjust gene expression accordingly. All QS bacteria produce and release chemical signal molecules called autoinducers (AIs) that increase in concentration as a function of cell density. The most commonly studied AIs belong to one of the following three categories: acylated homoserine lactones, also referred to as AI-1, used by Gram-negative bacteria; peptide signals, used by Gram-positive bacteria; and AI-2, used by both Gram-negative and Gram-positive bacteria. QS can be divided into at least 4 steps: production of AIs by the bacterial cell; release of AIs, either actively or passively, into the surrounding environment; recognition of AIs by specific receptors; and leading to changes in gene regulation once they exceed a threshold concentration. The processes controlled by QS include virulence, competence, conjugation, antibiotic production, motility, sporulation, and biofilm formation.
